Ubiquinone and other terpenoid-quinone biosynthesis in Geobacillus subterraneus
Subsystem of KBase model GCF_001618685.1, a genome-scale metabolic model of Geobacillus subterraneus. It holds 15 reactions and 8 genes.
The model file names no subsystems; reactions are grouped by the subsystem or pathway that their identifiers have in BiGG, VMH, KEGG or MetaCyc, so a group may be only a fragment of its pathway.

- 2-Oxoglutarate + L-Tyrosine <=> L-Glutamate + p-hydroxyphenylpyruvate in the cytosol. L-Tyrosine:2-oxoglutarate aminotransferase (EC 2.6.1.1, 2.6.1.5, 2.6.1.57), encoded by GS3922_RS05175 or GS3922_RS05055.
- Chorismate <=> Isochorismate in the cytosol. Chorismate hydroxymutase (EC 5.4.4.2, 5.4.99.6), encoded by GS3922_RS01875 or GS3922_RS01875.
- 2-Oxoglutarate + H+ + Isochorismate => CO2 + 2-Succinyl-5-enolpyruvyl-6-hydroxy-3-cyclohexene-1-carboxylate in the cytosol. 2-succinyl-5-enolpyruvyl-6-hydroxy-3-cyclohexene-1-carboxylate synthase (EC 2.2.1.9), encoded by GS3922_RS01880.
- 2-Succinyl-5-enolpyruvyl-6-hydroxy-3-cyclohexene-1-carboxylate => Pyruvate + SHCHC in the cytosol. 2-succinyl-6-hydroxy-2,4-cyclohexadiene-1-carboxylate synthase (EC 4.2.99.20), encoded by GS3922_RS01885.
- SHCHC => H2O + Succinylbenzoate in the cytosol. (1R,6R)-6-hydroxy-2-succinylcyclohexa-2,4-diene-1-carboxylate hydrolyase (2-succinylbenzoate-forming) (EC 4.2.1.113), encoded by GS3922_RS11785.
- ATP + CoA + Succinylbenzoate => PPi + AMP + H+ + Succinylbenzoyl-CoA in the cytosol. O-Succinylbenzoate:CoA ligase (AMP-forming) (EC 6.2.1.26), encoded by GS3922_RS01895.
- Succinylbenzoyl-CoA => CoA + 1-4-Dihydroxy-2-naphthoate in the cytosol. O-Succinylbenzoyl-CoA 1,4-dihydroxy-2-naphthoate-lyase (EC 4.1.3.36), encoded by GS3922_RS01890.
- H+ + Succinylbenzoyl-CoA => H2O + 1,4-Dihydroxy-2-naphthoyl-CoA in the cytosol. 4-(2-carboxyphenyl)-4-oxobutanoyl-CoA dehydratase (cyclizing) (EC 4.1.3.36), encoded by GS3922_RS01890.
- S-Adenosyl-L-methionine + 2-Octaprenyl-6-hydroxyphenol => S-Adenosyl-homocysteine + H+ + 2-Octaprenyl-6-methoxyphenol in the cytosol. S-adenosyl-L-methionine:3-(all-trans-octaprenyl)benzene-1,2-diol 2-O-methyltransferase (EC 2.1.1.222), no gene assigned.
- S-Adenosyl-L-methionine + 2-Octaprenyl-6-methoxy-1,4-benzoquinone => S-Adenosyl-homocysteine + H+ + 2-Octaprenyl-3-methyl-6-methoxy-1,4-benzoquinone in the cytosol. rxn03397_c0 (EC 2.1.1.201), no gene assigned.
- NADPH + O2 + H+ + 2-Octaprenyl-3-methyl-6-methoxy-1,4-benzoquinone => H2O + NADP + 2-Octaprenyl-3-methyl-5-hydroxy-6-methoxy-1,4-benzoquinone in the cytosol. 2-Octaprenyl-3-methyl-6-methoxy-1,4-benzoquinone ,NADPH2:oxygen oxidoreductase (EC 1.14.13.-), no gene assigned.
- S-Adenosyl-L-methionine + 2-Octaprenyl-3-methyl-5-hydroxy-6-methoxy-1,4-benzoquinone => S-Adenosyl-homocysteine + H+ + Ubiquinone-8 in the cytosol. 3-demethylubiquinone-9 3-o-methyltransferase (EC 2.1.1.64), no gene assigned.
- Chorismate => Pyruvate + 4-Hydroxybenzoate in the cytosol. chorismate pyruvate-lyase (4-hydroxybenzoate-forming) (EC 4.1.3.40), no gene assigned.
- 4-Hydroxybenzoate + Farnesylfarnesylgeraniol => PPi + H+ + 3-Octaprenyl-4-hydroxybenzoate in the cytosol. all-trans-octaprenyl-diphosphate:4-hydroxybenzoate 3-octaprenyltransferase (EC 2.5.1.-, 2.5.1.39), no gene assigned.
- H+ + 3-Octaprenyl-4-hydroxybenzoate => CO2 + 2-Octaprenylphenol in the cytosol. 3-octaprenyl-4-hydroxybenzoate carboxy-lyase (EC 4.1.1.-), no gene assigned.